Pathway: Pantothenate and CoA biosynthesis - Frigidibacter mobilis
KEGG pathway daa00770
Organism: Frigidibacter mobilis (Prokaryotes > Bacteria > Alphaproteobacteria > Frigidibacter)
The steps and any description are KEGG's general ones. This genome's genes are matched to them by orthology.
Class: Metabolism > Metabolism of cofactors and vitamins

## Coenzyme A biosynthesis, pantothenate => CoA (module M00120, complete in this genome)
1. Pantothenate => D-4'-Phosphopantothenate. ATP + Pantothenate <=> ADP + D-4'-Phosphopantothenate (R03018, EC 2.7.1.33). Catalysed by type III pantothenate kinase: AKL17_2220.
2. D-4'-Phosphopantothenate => (R)-4'-Phosphopantothenoyl-L-cysteine. CTP + D-4'-Phosphopantothenate + L-Cysteine <=> CMP + Diphosphate + (R)-4'-Phosphopantothenoyl-L-cysteine (R04231, EC 6.3.2.5). Catalysed by phosphopantothenoylcysteine decarboxylase / phosphopantothenate---cysteine ligase: AKL17_0619.
3. (R)-4'-Phosphopantothenoyl-L-cysteine => Pantetheine 4'-phosphate. (R)-4'-Phosphopantothenoyl-L-cysteine <=> Pantetheine 4'-phosphate + CO2 (R03269, EC 4.1.1.36). Catalysed by phosphopantothenoylcysteine decarboxylase / phosphopantothenate---cysteine ligase: AKL17_0619.
4. Pantetheine 4'-phosphate <=> Dephospho-CoA. ATP + Pantetheine 4'-phosphate <=> Diphosphate + Dephospho-CoA (R03035, EC 2.7.7.3). Catalysed by pantetheine-phosphate adenylyltransferase: AKL17_1787.
5. Dephospho-CoA => CoA. ATP + Dephospho-CoA <=> ADP + CoA (R00130, EC 2.7.1.24). Catalysed by dephospho-CoA kinase: AKL17_4532.

## Pyrimidine degradation, uracil => beta-alanine, thymine => 3-aminoisobutanoate (module M00046, partly present)
1. Uracil <=> 5,6-Dihydrouracil. 5,6-Dihydrouracil + NAD+ <=> Uracil + NADH + H+ (R00977, EC 1.3.1.1). Catalysed by dihydropyrimidine dehydrogenase (NAD+) subunit PreA: AKL17_3899.
2. 5,6-Dihydrouracil => 3-Ureidopropionate. 5,6-Dihydrouracil + H2O <=> 3-Ureidopropionate (R02269, EC 3.5.2.2). Catalysed by dihydropyrimidinase: AKL17_1988, AKL17_3088.
3. 3-Ureidopropionate => beta-Alanine. 3-Ureidopropionate + H2O <=> beta-Alanine + CO2 + Ammonia (R00905, EC 3.5.1.6). Catalysed by beta-ureidopropionase / N-carbamoyl-L-amino-acid hydrolase: AKL17_3842, AKL17_1987, AKL17_3087.
4. New starting compound: Thymine => (R)-5,6-Dihydrothymine. (R)-5,6-Dihydrothymine + NAD+ <=> Thymine + NADH + H+ (R11026, EC 1.3.1.1). Catalysed by dihydropyrimidine dehydrogenase (NAD+) subunit PreA: AKL17_3899.
5. (R)-5,6-Dihydrothymine => (R)-3-Ureidoisobutyrate. (R)-5,6-Dihydrothymine + H2O <=> (R)-3-Ureidoisobutyrate (R03055, EC 3.5.2.2). Catalysed by dihydropyrimidinase: AKL17_1988, AKL17_3088.
6. (R)-3-Ureidoisobutyrate => (R)-3-Amino-2-methylpropanoate. (R)-3-Ureidoisobutyrate + H2O <=> (R)-3-Amino-2-methylpropanoate + CO2 + Ammonia (R04666, EC 3.5.1.6). Catalysed by beta-ureidopropionase / N-carbamoyl-L-amino-acid hydrolase: AKL17_3842, AKL17_1987, AKL17_3087.

## Further reactions
  L-Valine <=> 3-Methyl-2-oxobutanoic acid. L-Valine + 2-Oxoglutarate <=> 3-Methyl-2-oxobutanoic acid + L-Glutamate (R01214, EC 2.6.1.42). Catalysed by branched-chain amino acid aminotransferase: AKL17_0601, AKL17_4553, AKL17_4279.
  3-Aminopropanal => beta-Alanine. 3-Aminopropanal + NAD+ + H2O <=> beta-Alanine + NADH + H+ (R00904, EC 1.2.1.3). Catalysed by aldehyde dehydrogenase (NAD+): AKL17_3216, AKL17_4669, AKL17_1124, AKL17_0827, AKL17_3300, AKL17_3304, AKL17_4360.
  Pantetheine 4'-phosphate <=> Dephospho-CoA. Dephospho-CoA + H2O <=> Pantetheine 4'-phosphate + AMP (R03036, EC 3.6.1.9). Catalysed by nucleoside triphosphate diphosphatase: AKL17_1701.
  CoA + Apo-[acyl-carrier protein] => Acyl-carrier protein + Adenosine 3',5'-bisphosphate. CoA + Apo-[acyl-carrier protein] <=> Adenosine 3',5'-bisphosphate + Acyl-carrier protein (R01625, EC 2.7.8.7). Catalysed by holo-[acyl-carrier protein] synthase: AKL17_0379.
  Pyruvate => (S)-2-Acetolactate. (S)-2-Acetolactate + CO2 <=> 2 Pyruvate (R00226, EC 2.2.1.6). Catalysed by acetolactate synthase I/II/III large subunit: AKL17_4791, AKL17_2111; acetolactate synthase I/III small subunit: AKL17_2113.
  (S)-2-Acetolactate => (R)-2,3-Dihydroxy-3-methylbutanoate. (R)-2,3-Dihydroxy-3-methylbutanoate + NADP+ <=> (S)-2-Acetolactate + NADPH + H+ (R04439, EC 1.1.1.86). Catalysed by ketol-acid reductoisomerase: AKL17_2698.
  (R)-2,3-Dihydroxy-3-methylbutanoate => 3-Methyl-2-oxobutanoic acid. (R)-2,3-Dihydroxy-3-methylbutanoate <=> 3-Methyl-2-oxobutanoic acid + H2O (R04441, EC 4.2.1.9). Catalysed by dihydroxy-acid dehydratase: AKL17_4707.
  Pantetheine => Pantetheine 4'-phosphate. ATP + Pantetheine <=> ADP + Pantetheine 4'-phosphate (R02971, EC 2.7.1.33). Catalysed by type III pantothenate kinase: AKL17_2220.
  N-((R)-Pantothenoyl)-L-cysteine => (R)-4'-Phosphopantothenoyl-L-cysteine. ATP + N-((R)-Pantothenoyl)-L-cysteine <=> ADP + (R)-4'-Phosphopantothenoyl-L-cysteine (R04391, EC 2.7.1.33). Catalysed by type III pantothenate kinase: AKL17_2220.

## Modules complete in this genome
  Valine/isoleucine biosynthesis, pyruvate => valine / 2-oxobutanoate => isoleucine (M00019)
  Coenzyme A biosynthesis, pantothenate => CoA (M00120)
